Phosphotransferase system (PTS) - Varibaculum cambriense
KEGG pathway vcb02060
Organism: Varibaculum cambriense (Prokaryotes > Bacteria > Actinomycetota > Varibaculum)
Genes are placed on KEGG's reference pathway by orthology. The organism may not use every step.
Class: Environmental Information Processing > Membrane transport

The phosphoenolpyruvate (PEP)-dependent phosphotransferase system (PTS) is a major mechanism used by bacteria for uptake of carbohydrates, particularly hexoses, hexitols, and disaccharides, where the source of energy is from PEP. The PTS consists of two general components, enzyme I (EI) and histidine phosphocarrier protein (HPr), and of membrane-bound sugar specific permeases (enzymes II). Each enzyme II (EII) complex consists of one or two hydrophobic integral membrane domains (domains C and D) and two hydrophilic domains (domains A and B). EII complexes may exist as distinct proteins or as a single multidomain protein. The PTS catalyzes the uptake of carbohydrates and their conversion into their respective phosphoesters during transport. There are four successive phosphoryl transfers in the PTS. Initial autophosphorylation of EI, using PEP as a substrate, is followed by transfer of the phosphoryl group from EI to HPr. EIIA catalyzes the self-phosphoryl transfer from HPr after which the phosphoryl group is transferred to histidine or cysteine residues of EIIB. The sugar is transported through the membrane-bound EIIC and is phosphorylated by the appropriate sugar-specific EIIB.

## Interactions and regulation (reference wiring, genes placed by orthology)
* ptsP activates CYK25_002735 [ptsH] by phosphorylation.
* CYK25_002735 [ptsH] activates CYK25_001240 [crr] by phosphorylation.
* CYK25_001240 [crr] is linked to D-Glucose 6-phosphate (relation type not given).
* CYK25_001240 [crr] is linked to Maltose 6'-phosphate/D-Glucose 6-phosphate (relation type not given).
* CYK25_001240 [crr] is linked to Arbutin 6-phosphate/Salicin 6-phosphate/6-Phospho-beta-D-glucosyl-(1,4)-D-glucose (relation type not given).
* CYK25_001240 [crr] is linked to N-Acetylmuramic acid 6-phosphate (relation type not given).
* CYK25_001240 [crr] is linked to alpha,alpha'-Trehalose 6-phosphate (relation type not given).
* ptsP activates CYK25_000210 [fruB]/CYK25_002735 [ptsH] by phosphorylation.
* CYK25_000210 [fruB]/CYK25_002735 [ptsH] activates CYK25_002725 [fruA] by phosphorylation.
* D-Glucose is linked to CYK25_001240 [crr] (relation type not given).
* CYK25_002720 [fruK] is linked to beta-D-Fructose 1,6-bisphosphate (relation type not given).
* Maltose/D-Glucose is linked to CYK25_001240 [crr] (relation type not given).
* Arbutin/Salicin/Cellobiose is linked to CYK25_001240 [crr] (relation type not given).
* alpha,alpha-Trehalose is linked to CYK25_001240 [crr] (relation type not given).
* N-Acetylmuramate is linked to CYK25_001240 [crr] (relation type not given).

## Genes
* ptsP (CYK25_002715): phosphoenolpyruvate--protein phosphotransferase [K08483; EC 2.7.3.9]
* CYK25_002735: HPr family phosphocarrier protein [K02784]
* CYK25_001240: PTS glucose transporter subunit IIA [K02777; EC 2.7.1.-]
* CYK25_000210: phosphoenolpyruvate-utilizing N-terminal domain-containing protein [K23993; EC 2.7.3.9, 2.7.1.202]
* CYK25_002725: fructose PTS transporter subunit IIA [K02770; EC 2.7.1.202]
* CYK25_002720: 1-phosphofructokinase family hexose kinase [K00882; EC 2.7.1.56]
